Organism: Glycine max
Source: MapMan bin assignment (MapMan store resource 533)

Genes assigned to this bin (1):
- LOC100778409 (DNA repair protein REV1)

MapMan bin: DNA damage response > DNA repair polymerase activities > DNA polymerase (REV1)
Identifier: 14.2.5
Parent bin: DNA damage response > DNA repair polymerase activities
